Menaquinone biosynthesis in Lawsonia intracellularis N343

Genome GCF_000331715.1 (Thermodesulfobacteriota); 4 of 12 orthologous groups present.

- MenE/FadK, O-succinylbenzoic acid-CoA ligase (COG0318; EC 6.2.1.26): LAW_RS04405 (WP_011526889.1, 362 aa)
- MenB, 1,4-dihydroxy-2-naphthoyl-CoA synthase (COG0447; EC 4.1.3.36): LAW_RS04410 (WP_011526890.1, 273 aa)
- FadM, 1,4-dihydroxy-2-naphthoyl-CoA hydrolase (COG0824; EC 3.1.2.28): LAW_RS03965 (WP_011526807.1, 149 aa)
- MenA, 1,4-dihydroxy-2-naphthoate polyprenyltransferase (COG1575; EC 2.5.1.74): LAW_RS04135 (WP_011526840.1, 297 aa), LAW_RS04145 (WP_011526842.1, 304 aa)
Not found in this genome: MenF (COG1169), MenD (COG1165), MenH (COG0596), MenC (COG1441), MqnA (COG1427), Add (COG1816), MtnN (COG0775), MqnD (COG2107)
